MapMan bin: Phytohormone action > ethylene > perception and signal transduction > receptor regulatory factor (RTE/RTH)
Species: Sequoiadendron giganteum
Database: MapMan bin assignment (PLAZA 5.0)
Identifier: 11.5.2.2
Parent bin: Phytohormone action > ethylene > perception and signal transduction

Genes assigned to this bin (1):
- SEGI_00892
